# External stimuli response > salinity > SOS (Salt Overly Sensitive) signalling pathway > pyridoxal kinase (SOS4/SNO1)

Organism: Oryza sativa ssp. indica
Source: MapMan bin assignment (PLAZA 5.0)

Genes assigned to this bin (1):
- OsR498G1222048100.01

Identifier: 26.6.1.3
Parent bin: External stimuli response > salinity > SOS (Salt Overly Sensitive) signalling pathway
